Peptidyl-diphthamide biosynthesis in Rhagologus leucostigma

Class: Protein modification. Proteins placed by automatic annotation (unreviewed entries).

Member: diphthine--ammonia ligase (EC 6.3.1.14). Genes: Dph6 (RHALEU_R00546, A0A7K8BIN9)
  diphthine-[translation elongation factor 2] + NH4(+) + ATP = diphthamide-[translation elongation factor 2] + AMP + diphosphate + H(+) [RHEA:19753]
Member: 2-(3-amino-3-carboxypropyl)histidine synthase (EC 2.5.1.108). Genes: Dph1 (RHALEU_R07238, A0A7K8C5C1)
  L-histidyl-[translation elongation factor 2] + S-adenosyl-L-methionine = 2-[(3S)-amino-3-carboxypropyl]-L-histidyl-[translation elongation factor 2] + S-methyl-5'-thioadenosine + H(+) [RHEA:36783]
Member: diphthine methyl ester synthase (EC 2.1.1.314). Genes: Dph5 (RHALEU_R05212, A0A7K8BPC9)
  2-[(3S)-amino-3-carboxypropyl]-L-histidyl-[translation elongation factor 2] + 4 S-adenosyl-L-methionine = diphthine methyl ester-[translation elongation factor 2] + 4 S-adenosyl-L-homocysteine + 3 H(+) [RHEA:42652]
Other members. Genes: Dph2 (RHALEU_R10854, A0A7K8BW10)
